Organism: Krasilnikoviella flava. Proteins placed by automatic annotation (unreviewed entries).

Sub-pathway: L-ectoine from L-aspartate 4-semialdehyde
Step 1 of 3: diaminobutyrate--2-oxoglutarate transaminase (EC 2.6.1.76). Genes: SAMN04324258_0311 (A0A1T5IBZ7)
  L-2,4-diaminobutanoate + 2-oxoglutarate = L-aspartate 4-semialdehyde + L-glutamate [RHEA:11160]
Step 2 of 3: diaminobutyrate acetyltransferase (EC 2.3.1.178). Genes: ectA (SAMN04324258_0310, A0A1T5IC34)
  L-2,4-diaminobutanoate + acetyl-CoA = (2S)-4-acetamido-2-aminobutanoate + CoA + H(+) [RHEA:16901]
Step 3 of 3: ectoine synthase (EC 4.2.1.108). Genes: ectC (SAMN04324258_0312, A0A1T5ICG3)
  (2S)-4-acetamido-2-aminobutanoate = L-ectoine + H2O [RHEA:17281]

Pathway: ectoine biosynthesis (amine and polyamine biosynthesis) in Krasilnikoviella flava.
